One subsystem of Gut microbiome atlas model msp_0384, a genome-scale metabolic model of unclassified Clostridiales 5 (metagenomic species pangenome msp_0384): 44 reactions.
The model file names no subsystems; reactions are grouped by the subsystem or pathway that their identifiers have in BiGG, VMH, KEGG or MetaCyc, so a group may be only a fragment of its pathway.

1. Cytidine-5'-monophosphate phosphoribo(deoxyribo)hydrolase, EC 3.2.2.10
   H2O + CMP <=> ribose-5-phosphate + Cytosine  (cytosol)

2. Uracil hydro-lyase (adding D-ribose 5-phosphate), EC 4.2.1.70
   Uracil + ribose-5-phosphate => H2O + Pseudouridine 5'-phosphate  (cytosol)

3. Cytidine-5'-monophosphate phosphohydrolase, EC 3.1.3.5, 3.1.3.5
   H2O + CMP => Phosphate + H+ + Cytidine  (cytosol)

4. ATP:cytidine 5'-phosphotransferase, EC 2.7.1.48
   ATP + Cytidine => ADP + CMP  (cytosol)

5. UTP:cytidine 5'-phosphotransferase, EC 2.7.1.48
   UTP + Cytidine => UDP + CMP  (cytosol)

6. GTP:cytidine 5'-phosphotransferase, EC 2.7.1.48
   GTP + Cytidine => GDP + CMP  (cytosol)

7. ITP:cytidine 5'-phosphotransferase, EC 2.7.1.48
   ITP + Cytidine => CMP + IDP  (cytosol)

8. Cytidine aminohydrolase, EC 3.5.4.5
   H2O + H+ + Cytidine => NH3 + Uridine  (cytosol)

9. ATP:uridine 5'-phosphotransferase, EC 2.7.1.48
   ATP + Uridine => ADP + UMP  (cytosol)

10. ATP:nucleoside-phosphate phosphotransferase, EC 2.7.4.4, 2.7.4.14, 2.7.4.22, 2.7.4.-
   ATP + UMP <=> ADP + UDP  (cytosol)

11. Uridine 5'-monophosphate phosphohydrolase, EC 3.1.3.5, 3.1.3.5
   H2O + UMP => Phosphate + H+ + Uridine  (cytosol)

12. UTP:uridine 5'-phosphotransferase, EC 2.7.1.48
   UTP + Uridine => UDP + UMP  (cytosol)

13. Orotidine-5'-phosphate carboxy-lyase, EC 4.1.1.23
   H+ + Orotidylic acid <=> CO2 + UMP  (cytosol)

14. GTP:uridine 5'-phosphotransferase, EC 2.7.1.48
   GTP + Uridine => GDP + UMP  (cytosol)

15. ITP:uridine 5'-phosphotransferase, EC 2.7.1.48
   ITP + Uridine => IDP + UMP  (cytosol)

16. Uridine:orthophosphate ribosyltransferase, EC 2.4.2.2, 2.4.2.3
   Phosphate + H+ + Uridine <=> Uracil + Ribose 1-phosphate  (cytosol)

17. UMP:pyrophosphate phosphoribosyltransferase, EC 2.4.2.9
   Uracil + PRPP => PPi + UMP  (cytosol)

18. deoxyuridine:orthophosphate 2-deoxy-D-ribosyltransferase, EC 2.4.2.1, 2.4.2.4, 2.4.2.23, 2.4.2.2
   Phosphate + H+ + Deoxyuridine <=> Uracil + deoxyribose-1-phosphate  (cytosol)

19. dGTP:uridine 5'-phosphotransferase, EC 2.7.1.48
   dGTP + Uridine => UMP + dGDP  (cytosol)

20. dUTP:uridine 5'-phosphotransferase, EC 2.7.1.48
   Uridine + dUTP => UMP + dUDP  (cytosol)

21. ATP:dTMP phosphotransferase, EC 2.7.4.4, 2.7.4.9
   ATP + dUMP <=> ADP + dUDP  (cytosol)

22. dGTP:cytidine 5'-phosphotransferase, EC 2.7.1.48
   dGTP + Cytidine => CMP + dGDP  (cytosol)

23. dUTP:cytidine 5'-phosphotransferase, EC 2.7.1.48
   dUTP + Cytidine => CMP + dUDP  (cytosol)

24. ATP:CMP phosphotransferase, EC 2.7.4.14
   ATP + CMP <=> ADP + CDP  (cytosol)

25. Carbon-dioxide:L-glutamine amido-ligase (ADP-forming,, EC 6.3.5.5
   H2O + 2 ATP + L-Glutamine + H2CO3 => 2 ADP + Phosphate + L-Glutamate + H+ + Carbamoylphosphate  (cytosol)

26. Carbamoyl-phosphate:L-aspartate carbamoyltransferase, EC 2.1.3.2
   L-Aspartate + Carbamoylphosphate => Phosphate + 2 H+ + N-Carbamoyl-L-aspartate  (cytosol)

27. (S)-Dihydroorotate amidohydrolase, EC 3.5.2.3
   H2O + S-Dihydroorotate <=> H+ + N-Carbamoyl-L-aspartate  (cytosol)

28. (S)-Dihydroorotate:(acceptor) oxidoreductase, EC 1.3.1.14, 1.3.99.11, 1.3.3.2
   NADH + H+ + Orotate => NAD + S-Dihydroorotate  (cytosol)

29. Orotidine-5'-phosphate:pyrophosphate phosphoribosyltransferase, EC 2.4.2.10
   PRPP + Orotate => PPi + Orotidylic acid  (cytosol)

30. ATP:dTMP phosphotransferase, EC 2.7.4.12, 2.7.4.9
   ATP + dTMP <=> ADP + dTDP  (cytosol)

31. Deoxycytidine aminohydrolase, EC 3.5.4.14, 3.5.4.5
   H2O + H+ + Deoxycytidine => NH3 + Deoxyuridine  (cytosol)

32. ATP:deoxyuridine 5'-phosphotransferase, EC 2.7.1.21
   ATP + Deoxyuridine => ADP + dUMP  (cytosol)

33. 5'-nucleotidase (dUMP), EC 3.1.3.5, 3.1.3.5
   H2O + dUMP => Phosphate + H+ + Deoxyuridine  (cytosol)

34. ATP:pseudouridine 5'-phosphotransferase, EC 2.7.1.83
   ATP + Pseudouridine => ADP + Pseudouridine 5'-phosphate  (cytosol)

35. 2',3'-Cyclic UMP 3'-nucleotidohydrolase, EC 3.1.4.16
   H2O + 2',3'-Cyclic UMP => 3'-UMP  (cytosol)

36. Uridine 3'-monophosphate phosphohydrolase, EC 3.1.3.6
   H2O + 3'-UMP => Phosphate + H+ + Uridine  (cytosol)

37. 2',3'-Cyclic CMP 3'-nucleotidohydrolase, EC 3.1.4.16
   H2O + 2',3'-Cyclic CMP => 3'-CMP  (cytosol)

38. Cytidine 3'-phosphate phosphohydrolase, EC 3.1.3.6
   H2O + 3'-CMP => Phosphate + H+ + Cytidine  (cytosol)

39. TRDR, EC 1.6.4.5, 1.8.1.9
   NADP + trdrd => NADPH + H+ + trdox  (cytosol)

40. CTP aminohydrolase, EC 3.5.4.13
   H2O + CTP + H+ => NH3 + UTP  (cytosol)

41. UTP:ammonia ligase(ADP-forming), EC 6.3.4.2
   ATP + NH3 + UTP <=> ADP + Phosphate + CTP + 2 H+  (cytosol)

42. UTP:ammonia ligase(ADP-forming), EC 6.3.4.2
   H2O + ATP + L-Glutamine + UTP => ADP + Phosphate + L-Glutamate + CTP + 2 H+  (cytosol)

43. Ribonucleotide reductase: UTP, EC 1.17.4.2
   UTP + trdrd => H2O + dUTP + trdox  (cytosol)

44. dUTP nucleotidohydrolase, EC 3.6.1.19, 3.6.1.23
   H2O + dUTP => PPi + dUMP  (cytosol)

Subsystem: Pyrimidine metabolism